L-kynurenine degradation in Aquitalea magnusonii

Class: Amino-acid degradation. Proteins placed by automatic annotation (unreviewed entries).

Sub-pathway: L-alanine and anthranilate from L-kynurenine
Step 1 of 1: kynureninase (EC 3.7.1.3). Genes: kynU (DFR38_12624, A0A318IXG2)
  L-kynurenine + H2O = anthranilate + L-alanine + H(+) [RHEA:16813]
  3-hydroxy-L-kynurenine + H2O = 3-hydroxyanthranilate + L-alanine + H(+) [RHEA:25143]
Step 1 of 1: kynureninase (EC 3.7.1.3). Genes: kynU (DLM_2504, A0A3G9GIL2)
  3-hydroxy-L-kynurenine + H2O = 3-hydroxyanthranilate + L-alanine + H(+) [RHEA:25143]
  L-kynurenine + H2O = anthranilate + L-alanine + H(+) [RHEA:16813]
